# Protein translocation > mitochondrion > inner mitochondrion membrane presequence-dependent insertion system > membrane insertase (Oxa1)

Organism: Trifolium pratense
Source: MapMan bin assignment (PLAZA 5.0)

Genes assigned to this bin (3):
- TPR.G38405
- TPR.G12131
- TPR.G11293

Identifier: 23.2.5.1
Parent bin: Protein translocation > mitochondrion > inner mitochondrion membrane presequence-dependent insertion system
